cGMP-PKG signaling pathway - Piliocolobus tephrosceles (Ugandan red Colobus)
KEGG pathway pteh04022
Organism: Piliocolobus tephrosceles (Ugandan red Colobus) (Eukaryotes > Animals > Mammals > Primates)
Genes are placed on KEGG's reference pathway by orthology. The organism may not use every step.
Class: Environmental Information Processing > Signal transduction

Cyclic GMP (cGMP) is the intracellular second messenger that mediates the action of nitric oxide (NO) and natriuretic peptides (NPs), regulating a broad array of physiologic processes. The elevated intracellular cGMP level exerts its physiological action through two forms of cGMP-dependent protein kinase (PKG), cGMP-regulated phosphodiesterases (PDE2, PDE3) and cGMP-gated cation channels, among which PKGs might be the primary mediator. PKG1 isoform-specific activation of established substrates leads to reduction of cytosolic calcium concentration and/or decrease in the sensitivity of myofilaments to Ca2+ (Ca2+-desensitization), resulting in smooth muscle relaxation. In cardiac myocyte, PKG directly phosphorylates a member of the transient potential receptor canonical channel family, TRPC6, suppressing this nonselective ion channel's Ca2+ conductance, G-alpha-q agonist-induced NFAT activation, and myocyte hypertrophic responses. PKG also opens mitochondrial ATP-sensitive K+ (mitoKATP) channels and subsequent release of ROS triggers cardioprotection.

Interactions and regulation (reference wiring, genes placed by orthology):
- Key: -> activation, -| inhibition, => induced expression, =| repressed expression, --- binding, -+- dissociation, ..> indirect effect, -/- lost interaction, ... state change.
- AGTR1 group (AGTR1, EDNRA, EDNRB, ADRA1A, ADRA1B, ADRA1D, ADRA2A, ADRA2B, ADRA2C) -> GNA11/111543374 [GNAQ]; GNA12/GNA13
- AGTR1 group -> TRPC6 (indirect effect)
- GNA11/111543374 [GNAQ] -> PLCB3 group (PLCB3, PLCB2, PLCB4, PLCB1)
- PLCB3 group -> D-myo-Inositol 1,4,5-trisphosphate
- D-myo-Inositol 1,4,5-trisphosphate -> ITPR1/ITPR2/ITPR3
- GNA12/GNA13 -> RHOA (indirect effect)
- RHOA -> ROCK1/ROCK2
- ROCK1/ROCK2 -| PPP1CA group (PPP1CA, PPP1CC, PPP1CB, PPP1R12A) (phosphorylation)
- PPP1CA group -| MYL9 (phosphorylation)
- PPP3CB group (PPP3CB, PPP3CC, PPP3CA, PPP3R2, PPP3R1) -> NFATC1 group (NFATC1, NFATC2, NFATC3, NFATC4) (dephosphorylation)
- NFATC1 group --- MEF2A group (MEF2A, MEF2B, MEF2C, MEF2D); the complex of GATA4 + SRF
- NFATC1 group => 111554769 [MYH6_7]; NPPB; TRPC6
- Calcium cation -> CALM3 group (CALM3, CALML6, CALM1, CALML4, CALM2, CALML3, CALML5, 111527468 [CALM], 111540495 [CALM], 111549204 [CALM], 111552555 [CALM], 111552915 [CALM], 111553144 [CALM], 111554058 [CALM])
- CALM3 group -> MYLK3/MYLK2/MYLK4
- MYLK3/MYLK2/MYLK4 -> MYL9 (phosphorylation)
- NPPA -> NPR1
- NPR1 -> 3',5'-Cyclic GMP
- 3',5'-Cyclic GMP -> PRKG1/PRKG2; CNGA1; PDE2A
- 3',5'-Cyclic GMP -| PDE3A/PDE3B
- PRKG1/PRKG2 -> SLC8A2/SLC8A1/SLC8A3; ATP1A3 group (ATP1A3, ATP1A2, ATP1A1, ATP1B3, ATP1B2, ATP1B4, ATP1B1, FXYD2, 111543869 [ATP1A], 111549303 [ATP1B]); ATP2B4 group (ATP2B4, ATP2B3, ATP2B2, ATP2B1)
- PRKG1/PRKG2 -> PRKCE (indirect effect)
- PRKG1/PRKG2 -> KCNMA1 group (KCNMA1, KCNU1, KCNMB1, KCNMB2, KCNMB3, KCNMB4); RGS2; GTF2I; IRAG1; PLN; CREB1 group (CREB1, ATF2, ATF4, CREB3L3, CREB3L2, CREB3, CREB3L4, CREB3L1, CREB5, ATF6B, 111548140 [ATF4]); BAD; VASP; RAF1; PPP1CA group (phosphorylation)
- PRKG1/PRKG2 -| TRPC6; CACNA1C/CACNA1D/CACNA1S; PLCB3 group (phosphorylation)
- RGS2 -| GNA11/111543374 [GNAQ] (indirect effect)
- KCNMA1 group -| CACNA1C/CACNA1D/CACNA1S
- IRAG1 -| ITPR1/ITPR2/ITPR3
- PLN --- ATP2A3/ATP2A1/ATP2A2
- PRKCE -> KCNJ8
- RAF1 -> MAP2K1/MAP2K2 (phosphorylation)
- MAP2K1/MAP2K2 -> MAPK3/MAPK1 (phosphorylation)
- NPPB -> NPR1
- NPPC -> NPR2
- NPR2 -> 3',5'-Cyclic GMP
- ADCY2 group (ADCY2, ADCY3, ADCY4, ADCY5, ADCY6, ADCY7, ADCY8, ADCY9) -> 3',5'-Cyclic AMP
- Hydrogen peroxide -> PRKCE (indirect effect)
- PRKCE -| VDAC1 group (VDAC1, VDAC2, VDAC3, SLC25A5, SLC25A31, SLC25A4, PPIF, 113219721 [SLC25A4S], 113219722 [SLC25A4S], 113220622 [SLC25A4S], 113225207 [SLC25A4S])
- INS -> INSR
- INSR -> IRS1/IRS2/IRS4
- IRS1/IRS2/IRS4 -> PIK3CG/PIK3R6/PIK3R5
- PIK3CG/PIK3R6/PIK3R5 -> AKT1/AKT3/AKT2
- AKT1/AKT3/AKT2 -> NOS3 (phosphorylation)
- NOS3 -> Nitric oxide
- Nitric oxide -> GUCY1A2 group (GUCY1A2, GUCY1A1, GUCY1B1, 111523053 [GUCY1B])
- GUCY1A2 group -> 3',5'-Cyclic GMP
- KNG1 -> BDKRB2
- BDKRB2 -> GNAI1/GNAI2/GNAI3
- GNAI1/GNAI2/GNAI3 -> PIK3CG/PIK3R6/PIK3R5
- Adenosine -> ADORA1
- ADORA1 -> GNAI1/GNAI2/GNAI3
- OPRD1 -> GNAI1/GNAI2/GNAI3
- ADRB1/ADRB2/ADRB3 -> GNAI1/GNAI2/GNAI3
- GNAI1/GNAI2/GNAI3 -> NOS3

Genes:
- MYLK3 (111524418): myosin light chain kinase 3 isoform X1 [K00907; EC 2.7.11.18]
- MYLK2 (111548207): myosin light chain kinase 2, skeletal/cardiac muscle [K00907; EC 2.7.11.18]
- MYLK4 (111548560): myosin light chain kinase family member 4 [K00907; EC 2.7.11.18]
- FXYD2 (111540193): sodium/potassium-transporting ATPase subunit gamma [K01538]
- ATP1A3 (111530437): sodium/potassium-transporting ATPase subunit alpha-3 isoform X1 [K01539; EC 7.2.2.13]
- ATP1A2 (111543868): sodium/potassium-transporting ATPase subunit alpha-2 isoform X1 [K01539; EC 7.2.2.13]
- 111543869: sodium/potassium-transporting ATPase subunit alpha-4 [K01539; EC 7.2.2.13]
- ATP1A1 (111549608): sodium/potassium-transporting ATPase subunit alpha-1 isoform X1 [K01539; EC 7.2.2.13]
- ATP1B3 (111526417): sodium\/potassium-transporting ATPase subunit beta-3 [K01540]
- ATP1B2 (111527101): sodium\/potassium-transporting ATPase subunit beta-2 [K01540]
- ATP1B4 (111535914): protein ATP1B4 isoform X1 [K01540]
- ATP1B1 (111539314): sodium\/potassium-transporting ATPase subunit beta-1 [K01540]
- 111549303: sodium\/potassium-transporting ATPase subunit beta-3 [K01540]
- BAD (111522294): bcl2-associated agonist of cell death [K02158]
- CALM3 (111520111): calmodulin-3 isoform X2 [K02183]
- 111527468: calmodulin-like [K02183]
- CALML6 (111533474): calmodulin-like protein 6 [K02183]
- CALM1 (111538211): calmodulin-1 [K02183]
- 111540495: calmodulin [K02183]
- CALML4 (111548339): LOW QUALITY PROTEIN: calmodulin-like protein 4 [K02183]
- 111549204: calmodulin-alpha-like [K02183]
- CALM2 (111550424): calmodulin-2 [K02183]
- 111552555: calmodulin-like [K02183]
- 111552915: calmodulin-like [K02183]
- 111553144: calmodulin-alpha-like [K02183]
- 111554058: calmodulin-like [K02183]
- CALML3 (111554863): calmodulin-like protein 3 [K02183]
- CALML5 (111554874): calmodulin-like protein 5 [K02183]
- GTF2I (111547039): general transcription factor II-I isoform X1 [K03121]
- KNG1 (111544258): kininogen-1 isoform X1 [K03898]
- BDKRB2 (111538273): B2 bradykinin receptor [K03916]
- ADRA1A (111545775): adrenergic receptor alpha-1A [K04135]
- ADRA1B (111547133): adrenergic receptor alpha-1B [K04136]
- ADRA1D (111546518): adrenergic receptor alpha-1D [K04137]
- ADRA2A (111538895): adrenergic receptor alpha-2A [K04138]
- ADRA2B (111542131): adrenergic receptor alpha-2B [K04139]
- ADRA2C (111539101): adrenergic receptor alpha-2C [K04140]
- ADRB1 (111538914): adrenergic receptor beta-1 [K04141]
- ADRB2 (111552618): adrenergic receptor beta-2 [K04142]
- ADRB3 (111544199): adrenergic receptor beta-3 [K04143]
- AGTR1 (111544725): type-1 angiotensin II receptor isoform X1 [K04166]
- EDNRA (111552862): endothelin receptor type A [K04197]
- EDNRB (111522140): endothelin receptor type B [K04198]
- OPRD1 (111547606): delta-type opioid receptor [K04213]
- ADORA1 (111522788): adenosine receptor A1 [K04265]
- GNA12 (111523703): LOW QUALITY PROTEIN: guanine nucleotide-binding protein subunit alpha-12 [K04346]
- PPP3CB (111537850): serine/threonine-protein phosphatase 2B catalytic subunit beta isoform isoform X1 [K04348; EC 3.1.3.16]
- PPP3CC (111545684): serine/threonine-protein phosphatase 2B catalytic subunit gamma isoform isoform X1 [K04348; EC 3.1.3.16]
- PPP3CA (111547968): serine/threonine-protein phosphatase 2B catalytic subunit alpha isoform isoform X1 [K04348; EC 3.1.3.16]
- RAF1 (111546904): RAF proto-oncogene serine/threonine-protein kinase isoform X1 [K04366; EC 2.7.11.1]
- MAP2K1 (111548354): dual specificity mitogen-activated protein kinase kinase 1 [K04368; EC 2.7.12.2]
- MAP2K2 (111521954): dual specificity mitogen-activated protein kinase kinase 2 [K04369; EC 2.7.12.2]
- MAPK3 (111525729): mitogen-activated protein kinase 3 isoform X1 [K04371; EC 2.7.11.24]
- MAPK1 (111530673): mitogen-activated protein kinase 1 [K04371; EC 2.7.11.24]
- 111548140: cyclic AMP-dependent transcription factor ATF-4 [K04374]
- ATF4 (111548991): cyclic AMP-dependent transcription factor ATF-4 [K04374]
- SRF (111543068): serum response factor [K04378]
- NFATC1 (111551042): nuclear factor of activated T-cells, cytoplasmic 1 isoform X1 [K04446]
- ATF2 (111542753): cyclic AMP-dependent transcription factor ATF-2 isoform X1 [K04450]
- MEF2C (111544469): myocyte-specific enhancer factor 2C isoform X1 [K04454]
- AKT1 (111538340): RAC-alpha serine/threonine-protein kinase [K04456; EC 2.7.11.1]
- AKT3 (111545216): RAC-gamma serine/threonine-protein kinase isoform X1 [K04456; EC 2.7.11.1]
- AKT2 (111554120): RAC-beta serine/threonine-protein kinase isoform X1 [K04456; EC 2.7.11.1]
- RHOA (111555593): transforming protein RhoA [K04513]
- ROCK1 (111553507): rho-associated protein kinase 1 isoform X1 [K04514; EC 2.7.11.39]
- INS (111520623): insulin isoform X1 [K04526]
- INSR (111522649): insulin receptor [K04527; EC 2.7.10.1]
- GNAI1 (111552452): guanine nucleotide-binding protein G(i) subunit alpha-1 [K04630]
- GNAI2 (111555442): guanine nucleotide-binding protein G(i) subunit alpha-2 [K04630]
- GNAI3 (111556065): guanine nucleotide-binding protein G(i) subunit alpha [K04630]
- 111543374: guanine nucleotide-binding protein G(q) subunit alpha [K04634]
- GNA11 (111520693): guanine nucleotide-binding protein subunit alpha-11 [K04635]
- GNA13 (111542515): guanine nucleotide-binding protein subunit alpha-13 [K04639]
- CACNA1C (111520328): voltage-dependent L-type calcium channel subunit alpha-1C [K04850]
- CACNA1D (111524370): voltage-dependent L-type calcium channel subunit alpha-1D isoform X1 [K04851]
- CACNA1S (111550963): voltage-dependent L-type calcium channel subunit alpha-1S [K04857]
- KCNMA1 (111537811): calcium-activated potassium channel subunit alpha-1 isoform X1 [K04936]
- KCNMB1 (111547210): calcium-activated potassium channel subunit beta-1 [K04937]
- KCNMB2 (111521414): calcium-activated potassium channel subunit beta-2 isoform X1 [K04938]
- KCNMB3 (111521405): LOW QUALITY PROTEIN: calcium-activated potassium channel subunit beta-3 [K04939]
- KCNMB4 (111552359): calcium-activated potassium channel subunit beta-4 isoform X1 [K04941]
- CNGA1 (111550920): cGMP-gated cation channel alpha-1 [K04948]
- ITPR1 (111546970): inositol 1,4,5-trisphosphate receptor type 1 isoform X1 [K04958]
- ITPR2 (111540617): inositol 1,4,5-trisphosphate receptor type 2 isoform X1 [K04959]
- ITPR3 (111543148): inositol 1,4,5-trisphosphate receptor type 3 [K04960]
- TRPC6 (111540062): short transient receptor potential channel 6 [K04969]
- KCNJ8 (111540566): ATP-sensitive inward rectifier potassium channel 8 [K05001]
- KCNU1 (111544194): potassium channel subfamily U member 1 [K05274]
- SLC8A2 (111520136): solute carrier family 8 (sodium/calcium exchanger) [K05849]
- SLC8A1 (111524382): solute carrier family 8 (sodium/calcium exchanger) [K05849]
- SLC8A3 (111554581): solute carrier family 8 (sodium/calcium exchanger) [K05849]
- ATP2B4 (111522746): plasma membrane calcium-transporting ATPase 4 isoform X1 [K05850; EC 7.2.2.10]
- ATP2B3 (111535861): plasma membrane calcium-transporting ATPase 3 [K05850; EC 7.2.2.10]
- ATP2B2 (111546925): plasma membrane calcium-transporting ATPase 2 isoform X2 [K05850; EC 7.2.2.10]
- ATP2B1 (111548994): plasma membrane calcium-transporting ATPase 1 [K05850; EC 7.2.2.10]
- PLN (111547289): phospholamban [K05852]
- ATP2A3 (111521323): sarcoplasmic/endoplasmic reticulum calcium ATPase 3 [K05853; EC 7.2.2.10]
- ATP2A1 (111526935): sarcoplasmic/endoplasmic reticulum calcium ATPase 1 isoform X1 [K05853; EC 7.2.2.10]
- ATP2A2 (111535997): sarcoplasmic/endoplasmic reticulum calcium ATPase 2 [K05853; EC 7.2.2.10]
- PLCB3 (111522292): 1-phosphatidylinositol 4,5-bisphosphate phosphodiesterase beta-3 [K05858; EC 3.1.4.11]
- PLCB2 (111524236): 1-phosphatidylinositol 4,5-bisphosphate phosphodiesterase beta-2 isoform X1 [K05858; EC 3.1.4.11]
- PLCB4 (111546451): 1-phosphatidylinositol 4,5-bisphosphate phosphodiesterase beta-4 [K05858; EC 3.1.4.11]
- PLCB1 (111546452): 1-phosphatidylinositol 4,5-bisphosphate phosphodiesterase beta-1 isoform X1 [K05858; EC 3.1.4.11]
- VDAC1 (111529272): voltage-dependent anion-selective channel protein 1 [K05862]
- SLC25A5 (111531447): ADP/ATP translocase 2 [K05863]
- SLC25A31 (111546286): ADP/ATP translocase 4 isoform X1 [K05863]
- SLC25A4 (111548487): ADP/ATP translocase 1 [K05863]
- 113219721: solute carrier family 25 (mitochondrial adenine nucleotide translocator), member 4/5/6/31 [K05863]
- 113219722: solute carrier family 25 (mitochondrial adenine nucleotide translocator), member 4/5/6/31 [K05863]
- 113220622: solute carrier family 25 (mitochondrial adenine nucleotide translocator), member 4/5/6/31 [K05863]
- 113225207: solute carrier family 25 (mitochondrial adenine nucleotide translocator), member 4/5/6/31 [K05863]
- CREB1 (111547676): cyclic AMP-responsive element-binding protein 1 isoform X1 [K05870]
- PPP3R2 (111536216): calcineurin subunit B type 2 [K06268]
- PPP3R1 (111550575): calcineurin subunit B type 1 isoform X1 [K06268]
- PPP1CA (111522255): serine/threonine-protein phosphatase PP1-alpha catalytic subunit [K06269; EC 3.1.3.16]
- PPP1CC (111536803): serine/threonine-protein phosphatase PP1-gamma catalytic subunit [K06269; EC 3.1.3.16]
- PPP1CB (111546019): serine/threonine-protein phosphatase PP1-beta catalytic subunit [K06269; EC 3.1.3.16]
- PPP1R12A (111547177): protein phosphatase 1 regulatory subunit 12A isoform X1 [K06270]
- VASP (111519981): vasodilator-stimulated phosphoprotein isoform X1 [K06274]
- IRS2 (111546313): insulin receptor substrate 2 [K07187]
- PRKG1 (111551296): cGMP-dependent protein kinase 1 [K07376; EC 2.7.11.12]
- ADCY2 (111546755): adenylate cyclase type 2 [K08042; EC 4.6.1.1]
- ADCY3 (111554419): adenylate cyclase type 3 isoform X1 [K08043; EC 4.6.1.1]
- ADCY4 (111552878): adenylate cyclase type 4 isoform X1 [K08044; EC 4.6.1.1]
- ADCY5 (111544335): adenylate cyclase type 5 [K08045; EC 4.6.1.1]
- ADCY6 (111542054): adenylate cyclase type 6 isoform X1 [K08046; EC 4.6.1.1]
- ADCY7 (111541238): adenylate cyclase type 7 isoform X1 [K08047; EC 4.6.1.1]
- ADCY8 (111549769): adenylate cyclase type 8 isoform X1 [K08048; EC 4.6.1.1]
- ADCY9 (111551667): adenylate cyclase type 9 isoform X1 [K08049; EC 4.6.1.1]
- CREB5 (111551841): cyclic AMP-responsive element-binding protein 5 isoform X1 [K09047]
- CREB3L3 (111521981): cyclic AMP-responsive element-binding protein 3-like protein 3 isoform X1 [K09048]
- CREB3L2 (111524755): cyclic AMP-responsive element-binding protein 3-like protein 2 [K09048]
- CREB3 (111536760): cyclic AMP-responsive element-binding protein 3 [K09048]
- CREB3L4 (111543707): cyclic AMP-responsive element-binding protein 3-like protein 4 [K09048]
- CREB3L1 (111544982): cyclic AMP-responsive element-binding protein 3-like protein 1 [K09048]
- ATF6B (111528965): cyclic AMP-dependent transcription factor ATF-6 beta isoform X1 [K09049]
- GATA4 (111551375): transcription factor GATA-4 isoform X1 [K09183]
- MEF2A (111548398): myocyte-specific enhancer factor 2A isoform X1 [K09260]
- MEF2B (111554216): myocyte-specific enhancer factor 2B-like isoform X1 [K09261]
- MEF2D (111543798): myocyte-specific enhancer factor 2D isoform X1 [K09262]
- PPIF (111537803): peptidyl-prolyl cis-trans isomerase F, mitochondrial [K09565; EC 5.2.1.8]
- GUCY1A2 (111539983): guanylate cyclase soluble subunit alpha-2 [K12318; EC 4.6.1.2]
- GUCY1A1 (111553321): guanylate cyclase soluble subunit alpha-1 isoform X1 [K12318; EC 4.6.1.2]
- 111523053: LOW QUALITY PROTEIN: guanylate cyclase soluble subunit beta-2-like [K12319; EC 4.6.1.2]
- GUCY1B1 (111553342): guanylate cyclase soluble subunit beta-1 isoform X1 [K12319; EC 4.6.1.2]
- NPR1 (111543699): atrial natriuretic peptide receptor 1 [K12323; EC 4.6.1.2]
- NPR2 (111536756): atrial natriuretic peptide receptor 2 [K12324; EC 4.6.1.2]
- NPPA (111526313): natriuretic peptide A [K12334]
- NPPB (111526333): natriuretic peptide B [K12335]
- NPPC (111527504): natriuretic peptide C [K12336]
- IRAG1 (111524710): inositol 1,4,5-triphosphate receptor-associated 1 [K12337]
- MYL9 (111548199): myosin regulatory light polypeptide 9 [K12755]
- NOS3 (111551457): nitric oxide synthase, endothelial isoform X1 [K13242; EC 1.14.13.39]
- PDE3B (111555083): cGMP-inhibited 3',5'-cyclic phosphodiesterase B isoform X1 [K13296; EC 3.1.4.17]
- PDE5A (111547919): cGMP-specific 3',5'-cyclic phosphodiesterase isoform X1 [K13762; EC 3.1.4.35]
- VDAC2 (111537825): voltage-dependent anion-selective channel protein 2 isoform X1 [K15040]
- VDAC3 (111544092): voltage-dependent anion-selective channel protein 3 isoform X1 [K15041]
- IRS1 (111527547): insulin receptor substrate 1 [K16172]
- NFATC2 (111521034): nuclear factor of activated T-cells, cytoplasmic 2 isoform X1 [K17332]
- NFATC3 (111541379): nuclear factor of activated T-cells, cytoplasmic 3 isoform X1 [K17333]
- NFATC4 (111552902): nuclear factor of activated T-cells, cytoplasmic 4 isoform X1 [K17334]
- ROCK2 (111532006): rho-associated protein kinase 2 [K17388; EC 2.7.11.39]
- IRS4 (111536706): insulin receptor substrate 4 [K17446]
- 111554769: myosin heavy chain 6/7 [K17751]
- PRKCE (111550425): protein kinase C epsilon type [K18050; EC 2.7.11.13]
- RGS2 (111536916): regulator of G-protein signaling 2 [K18154]
- PDE2A (111540887): cGMP-dependent 3',5'-cyclic phosphodiesterase [K18283; EC 3.1.4.17]
- PDE3A (111552066): cGMP-inhibited 3',5'-cyclic phosphodiesterase A [K19021; EC 3.1.4.17]
- PRKG2 (111549391): cGMP-dependent protein kinase 2 isoform X1 [K19477; EC 2.7.11.12]
- PIK3CG (111520385): phosphatidylinositol 4,5-bisphosphate 3-kinase catalytic subunit gamma isoform [K21289; EC 2.7.1.153]
- PIK3R6 (111525462): phosphoinositide 3-kinase regulatory subunit 6 isoform X1 [K21290]
- PIK3R5 (111525465): phosphoinositide 3-kinase regulatory subunit 5 isoform X1 [K21290]
